Organism: Aurantiacibacter xanthus. Proteins placed by automatic annotation (unreviewed entries).

Sub-pathway: isocitrate from oxaloacetate
Step 1 of 2: citrate synthase (unknown stereospecificity) (EC 2.3.3.16); citrate (Si)-synthase (EC 2.3.3.1). Genes: D2V17_06570 (A0A3A1P9W1)
  oxaloacetate + acetyl-CoA + H2O = citrate + CoA + H(+) [RHEA:16845]
Step 2 of 2: aconitate hydratase (EC 4.2.1.3); 2-methylisocitrate dehydratase (EC 4.2.1.99). Genes: acnA (D2V17_09690, A0A3A1P5S5)
  citrate = D-threo-isocitrate [RHEA:10336]
  (2S,3R)-3-hydroxybutane-1,2,3-tricarboxylate = 2-methyl-cis-aconitate + H2O [RHEA:17941]

Sub-pathway: succinate from succinyl-CoA (ligase route)
Step 1 of 1: succinate--CoA ligase (ADP-forming) (EC 6.2.1.5); succinate--CoA ligase (GDP-forming) (EC 6.2.1.4). Genes: sucD (D2V17_00395, A0A3A1PHR7)
  succinate + ATP + CoA = succinyl-CoA + ADP + phosphate [RHEA:17661]
  GTP + succinate + CoA = succinyl-CoA + GDP + phosphate [RHEA:22120]
Step 1 of 1: succinate--CoA ligase (ADP-forming) (EC 6.2.1.5); succinate--CoA ligase (GDP-forming) (EC 6.2.1.4); malate--CoA ligase (EC 6.2.1.9). Genes: sucC (D2V17_16590, A0A3A1P1K4)
  succinate + ATP + CoA = succinyl-CoA + ADP + phosphate [RHEA:17661]
  GTP + succinate + CoA = succinyl-CoA + GDP + phosphate [RHEA:22120]
  (S)-malate + ATP + CoA = (S)-malyl-CoA + ADP + phosphate [RHEA:26193]

Sub-pathway: fumarate from succinate (eukaryal route)
Step 1 of 1: succinate dehydrogenase (EC 1.3.5.1). Genes: D2V17_08645 (A0A3A1P6F8), D2V17_03780 (A0A3A1PB15)
  a quinone + succinate = fumarate + a quinol [RHEA:40523]

Not placed at a step:
Other members. Genes: D2V17_12785 (A0A3A1P1Z4), sdhD (D2V17_08650, A0A3A1P4F4)

Pathway: tricarboxylic acid cycle (carbohydrate metabolism) in Aurantiacibacter xanthus.
